# RNA processing > organelle machinery > RNA modification > C-to-U RNA editing > PPR-type RNA editing factor activities > RNA editing factor (MEF18)

Organism: Oropetium thomaeum
Source: MapMan bin assignment (PLAZA 5.0)

Genes assigned to this bin (1):
- Ot_Chr3_g09634

Identifier: 16.11.3.3.4.13
Parent bin: RNA processing > organelle machinery > RNA modification > C-to-U RNA editing > PPR-type RNA editing factor activities
